# RNA biosynthesis > transcriptional regulation > transcriptional repression > transcriptional repressor (NF-X1)

Organism: Asparagus officinalis
Source: MapMan bin assignment (PLAZA 5.0)

Genes assigned to this bin (2):
- evm.TU.AsparagusV1_05.522.V1.1
- evm.TU.AsparagusV1_08.2861.V1.1

Identifier: 15.5.51.5
Parent bin: RNA biosynthesis > transcriptional regulation > transcriptional repression
